UDP-D-glucuronate biosynthesis (from myo-inositol)

Organism: Arabidopsis lyrata
Source: Plant Reactome R-ALY-1119431

Inferred computationally, by protein orthology, from the curated rice pathway; names of forms and residue numbers follow that pathway's proteins.

Part of: Carbohydrate metabolism

Steps in order:

(1) Myo-inositol oxygenase
Inputs: O2 + Ins
Outputs: H2O + GlcA
Compartment: cytosol
Catalysed by: Homologues of inositol oxygenase (LOC_OS06G36560.1), inositol oxygenase activity (EC 1.13.99.1)
Where:
  Ins = myo-inositol
  GlcA = D-glucuronate
  Homologues of inositol oxygenase (LOC_OS06G36560.1) = any of scaffold_701678.1, MIOX4, LOC9300549, MIOX1, MIOX2
Leads to: step 2

(2) Glucuronokinase
Inputs: GlcA + ATP
Outputs: alpha-D-glucuronate 1-phosphate + ADP
Compartment: cytosol
Catalysed by: Homologues of Glucuronokinase (LOC_Os11g11060.1), glucuronokinase activity (EC 2.7.1.43)
Where:
  alpha-D-glucuronate 1-phosphate = D-glucuronate 1-phosphate
  Homologues of Glucuronokinase (LOC_Os11g11060.1) = any of LOC9309737, LOC9320336
Leads to: step 3

(3) Glucuronate-1-phosphate uridylyltransferase
Inputs: alpha-D-glucuronate 1-phosphate + UTP
Outputs: UDP-GlcA + PPi
Compartment: cytosol
Catalysed by: LOC9301995, glucuronate-1-phosphate uridylyltransferase activity (EC 2.7.7.44)
Where:
  UDP-GlcA = UDP-alpha-D-glucuronate(3-)

Members (8): LOC9300549, LOC9301995, LOC9309737, LOC9320336, MIOX1, MIOX2, MIOX4, scaffold_701678.1